Amino acid metabolism > biosynthesis > aspartate family > aspartate-derived amino acids > lysine
Triticum turgidum, MapMan bin assignment (PLAZA 5.0)

Identifier: 4.1.2.2.3
Parent bin: Amino acid metabolism > biosynthesis > aspartate family > aspartate-derived amino acids
Child terms with annotated genes: Amino acid metabolism > biosynthesis > aspartate family > aspartate-derived amino acids > lysine > hydroxy-tetrahydrodihydrodipicolinate synthase (4); Amino acid metabolism > biosynthesis > aspartate family > aspartate-derived amino acids > lysine > hydroxy-tetrahydrodihydrodipicolinate reductase (4); Amino acid metabolism > biosynthesis > aspartate family > aspartate-derived amino acids > lysine > LL-diaminopimelate aminotransferase (3); Amino acid metabolism > biosynthesis > aspartate family > aspartate-derived amino acids > lysine > diaminopimelate epimerase (2); Amino acid metabolism > biosynthesis > aspartate family > aspartate-derived amino acids > lysine > diaminopimelate decarboxylase (2)

Amino acid metabolism > biosynthesis > aspartate family > aspartate-derived amino acids > lysine > hydroxy-tetrahydrodihydrodipicolinate synthase (4):
TRITD2Av1G235080, TRITD2Av1G274640, TRITD2Bv1G197090, TRITD2Bv1G238580

Amino acid metabolism > biosynthesis > aspartate family > aspartate-derived amino acids > lysine > hydroxy-tetrahydrodihydrodipicolinate reductase (4):
TRITD1Av1G042200, TRITD4Av1G032800, TRITD1Bv1G045390, TRITD4Bv1G137130

Amino acid metabolism > biosynthesis > aspartate family > aspartate-derived amino acids > lysine > LL-diaminopimelate aminotransferase (3):
TRITD4Bv1G117580, TRITD7Av1G247450, TRITD7Bv1G195370

Amino acid metabolism > biosynthesis > aspartate family > aspartate-derived amino acids > lysine > diaminopimelate epimerase (2):
TRITD5Bv1G041310, TRITD5Av1G044070

Amino acid metabolism > biosynthesis > aspartate family > aspartate-derived amino acids > lysine > diaminopimelate decarboxylase (2):
TRITD6Av1G039730, TRITD6Bv1G052470
